Organism: Chenopodium quinoa
Source: MapMan bin assignment (PLAZA 5.0)

Genes assigned to this bin (2):
- LOC110700071 (50S ribosomal protein L15-like)
- LOC110699492 (50S ribosomal protein L15-like)

MapMan bin: Protein biosynthesis > organelle machinery > mitochondrial ribosome > large ribosomal subunit proteome > component mtRPL15
Identifier: 17.7.1.1.14
Parent bin: Protein biosynthesis > organelle machinery > mitochondrial ribosome > large ribosomal subunit proteome
